A KEGG organism pathway
Organism: Thermocrinis albus (Prokaryotes > Bacteria > Aquificota > Thermocrinis)
Projected from a reference pathway through KEGG orthologs, so not all of it need apply to this organism.

Reactions:
  Enzyme N6-(dihydrolipoyl)lysine => Enzyme N6-(lipoyl)lysine. Enzyme N6-(dihydrolipoyl)lysine + NAD+ <=> Enzyme N6-(lipoyl)lysine + NADH + H+ (R07618, EC 1.8.1.4). Catalysed by dihydrolipoyl dehydrogenase: Thal_1190.
  L-Lysine <=> (3S)-3,6-Diaminohexanoate (R00461, EC 5.4.3.2). Catalysed by lysine 2,3-aminomutase: Thal_0524.

This pathway is Lysine degradation - Thermocrinis albus.
KEGG pathway tal00310
Class: Metabolism > Amino acid metabolism
